Tetrahydrofolate interconversion in Microbacterium mangrovi

Class: One-carbon metabolism. Proteins placed by automatic annotation (unreviewed entries).

Member: glycine hydroxymethyltransferase (EC 2.1.2.1). Genes: glyA (LK09_01675, A0A0B2AEH5)
  (6R)-5,10-methylene-5,6,7,8-tetrahydrofolate + glycine + H2O = (6S)-5,6,7,8-tetrahydrofolate + L-serine [RHEA:15481]
Member: methylenetetrahydrofolate reductase (NADH) (EC 1.5.1.54); methylenetetrahydrofolate reductase [NAD(P)H] (EC 1.5.1.20). Genes: LK09_16075 (A0A0B2A3L1)
  (6S)-5-methyl-5,6,7,8-tetrahydrofolate + NAD(+) = (6R)-5,10-methylene-5,6,7,8-tetrahydrofolate + NADH + H(+) [RHEA:19821]
Member: formate--tetrahydrofolate ligase (EC 6.3.4.3). Genes: fhs (LK09_12930, A0A0B2A6D2)
  (6S)-5,6,7,8-tetrahydrofolate + formate + ATP = (6R)-10-formyltetrahydrofolate + ADP + phosphate [RHEA:20221]
Member: methylenetetrahydrofolate dehydrogenase (NADP(+)) (EC 1.5.1.5); methenyltetrahydrofolate cyclohydrolase (EC 3.5.4.9). Genes: folD (LK09_01680, A0A0B2ADY1)
  (6R)-5,10-methylene-5,6,7,8-tetrahydrofolate + NADP(+) = (6R)-5,10-methenyltetrahydrofolate + NADPH [RHEA:22812]
  (6R)-5,10-methenyltetrahydrofolate + H2O = (6R)-10-formyltetrahydrofolate + H(+) [RHEA:23700]
